Pathway: Biosynthesis of various plant secondary metabolites - Ereboglobus luteus
KEGG pathway elut00999
Organism: Ereboglobus luteus (Prokaryotes > Bacteria > Verrucomicrobiota > Ereboglobus)
Projected from a reference pathway through KEGG orthologs, so not all of it need apply to this organism.
Class: Metabolism > Biosynthesis of other secondary metabolites

Reactions:
* L-Methionine => S-Adenosyl-L-methionine. Orthophosphate + Diphosphate + S-Adenosyl-L-methionine <=> ATP + L-Methionine + H2O (R00177, EC 2.5.1.6). Catalysed by S-adenosylmethionine synthetase: CKA38_10090.
* cis-beta-D-Glucosyl-2-hydroxycinnamate => cis-2-Hydroxycinnamate. cis-beta-D-Glucosyl-2-hydroxycinnamate + H2O <=> cis-2-Hydroxycinnamate + D-Glucose (R04998, EC 3.2.1.21). Catalysed by beta-glucosidase: CKA38_00105, CKA38_05335, CKA38_09650; beta-glucosidase: CKA38_01755.
